Protein lipoylation via endogenous pathway in Rhodococcus equi 103S

Class: Protein modification. Proteins placed by automatic annotation (unreviewed entries).

Sub-pathway: protein N(6)-(lipoyl)lysine from octanoyl-[acyl-carrier-protein]
Step 1 of 2: lipoyl(octanoyl) transferase (EC 2.3.1.181). Genes: lipB (REQ_28440, A0A3S5Y8P1)
  octanoyl-[ACP] + L-lysyl-[protein] = N(6)-octanoyl-L-lysyl-[protein] + holo-[ACP] + H(+) [RHEA:17665]
Step 2 of 2: lipoyl synthase (EC 2.8.1.8). Genes: lipA (REQ_28450, A0A3S5Y8G6)
  [[Fe-S] cluster scaffold protein carrying a second [4Fe-4S](2+) cluster] + N(6)-octanoyl-L-lysyl-[protein] + 2 oxidized [2Fe-2S]-[ferredoxin] + 2 S-adenosyl-L-methionine + 4 H(+) = [[Fe-S] cluster scaffold protein] + N(6)-[(R)-dihydrolipoyl]-L-lysyl-[protein] + 4 Fe(3+) + 2 hydrogen sulfide + 2 5'-deoxyadenosine + 2 L-methionine + 2 reduced [2Fe-2S]-[ferredoxin] [RHEA:16585]
